Selenocysteinyl-tRNA(Sec) biosynthesis in Lentibacillus persicus

Class: Aminoacyl-tRNA biosynthesis. Proteins placed by automatic annotation (unreviewed entries).

Sub-pathway: L-seryl-tRNA(Sec) from L-serine and tRNA(Sec)
Step 1 of 1: serine--tRNA ligase (EC 6.1.1.11). Genes: serS (SAMN05216238_103275, A0A1I1ULV4)
  tRNA(Ser) + L-serine + ATP = L-seryl-tRNA(Ser) + AMP + diphosphate + H(+) [RHEA:12292]
  tRNA(Sec) + L-serine + ATP = L-seryl-tRNA(Sec) + AMP + diphosphate + H(+) [RHEA:42580]
